Organism: Ruegeria pomeroyi DSS-3. Proteins placed by automatic annotation (unreviewed entries).

Sub-pathway: D-alanine from L-alanine
Step 1 of 1: alanine racemase (EC 5.1.1.1). Genes: alr (SPO2670, Q5LQ26)
  L-alanine = D-alanine [RHEA:20249]

Pathway: D-alanine biosynthesis (amino-acid biosynthesis) in Ruegeria pomeroyi DSS-3.
